A KEGG organism pathway
Organism: Fretibacter rubidus (Prokaryotes > Bacteria > Alphaproteobacteria > Fretibacter)
Derived from the reference map by orthology, which does not show that the pathway is active here.
Only part of this genome's gene assignments is listed here.

[Reactions]
* trans-3-Chloro-2-propene-1-ol => trans-3-Chloroallyl aldehyde. trans-3-Chloro-2-propene-1-ol + NAD+ <=> trans-3-Chloroallyl aldehyde + NADH + H+ (R05233, EC 1.1.1.1). Catalysed by S-(hydroxymethyl)glutathione dehydrogenase / alcohol dehydrogenase: AB6B37_02390, AB6B37_07280.
* cis-3-Chloro-2-propene-1-ol => cis-3-Chloroallyl aldehyde. cis-3-Chloro-2-propene-1-ol + NAD+ <=> cis-3-Chloroallyl aldehyde + NADH + H+ (R05234, EC 1.1.1.1). Catalysed by S-(hydroxymethyl)glutathione dehydrogenase / alcohol dehydrogenase: AB6B37_02390, AB6B37_07280.

The pathway described above: Chloroalkane and chloroalkene degradation - Fretibacter rubidus
KEGG pathway frb00625
Class: Metabolism > Xenobiotics biodegradation and metabolism
